Carotenoid biosynthesis - Pyricularia pennisetigena
KEGG pathway ppei00906
Organism: Pyricularia pennisetigena (Eukaryotes > Fungi > Ascomycetes > Sordariomycetes)
Genes are placed on KEGG's reference pathway by orthology. The organism may not use every step.
Class: Metabolism > Metabolism of terpenoids and polyketides

Neurosporaxanthin biosynthesis, fungi, lycopene => neurosporaxanthin (module M01042, partly present):
1) Lycopene => 3,4-Dehydrolycopene. Reaction R07518. No gene is listed for this step.
2) 3,4-Dehydrolycopene => Torulene. Reaction R10508. No gene is listed for this step.
3) Torulene => 4'-Apo-beta,psi-caroten-4'-al. Torulene + Oxygen <=> 4'-Apo-beta,psi-caroten-4'-al + 3-Methyl-2-butenal (R09782, EC 1.13.11.59). Catalysed by torulene dioxygenase: PpBr36_01466.
4) 4'-Apo-beta,psi-caroten-4'-al => Neurosporaxanthin. 4'-Apo-beta,psi-caroten-4'-al + NAD+ + H2O <=> Neurosporaxanthin + NADH + H+ (R09783, EC 1.2.1.82). Catalysed by beta-apo-4'-carotenal oxygenase: PpBr36_01911.
